Pathway: Streptomycin biosynthesis - Clostridium acetobutylicum EA 2018
KEGG pathway cay00521
Organism: Clostridium acetobutylicum EA 2018 (Prokaryotes > Bacteria > Clostridia > Clostridium)
Genes are placed on KEGG's reference pathway by orthology. The organism may not use every step.
Class: Metabolism > Biosynthesis of other secondary metabolites

## dTDP-L-Rha biosynthesis, Glc-1P => dTDP-L-Rha (module M00793, complete in this genome)
(1) D-Glucose 1-phosphate => dTDP-glucose. dTTP + D-Glucose 1-phosphate <=> Diphosphate + dTDP-glucose (R02328, EC 2.7.7.24). Catalysed by glucose-1-phosphate thymidylyltransferase: spsI (CEA_G2347).
(2) dTDP-glucose => dTDP-4-oxo-6-deoxy-D-glucose. dTDP-glucose <=> dTDP-4-oxo-6-deoxy-D-glucose + H2O (R06513, EC 4.2.1.46). Catalysed by dTDP-glucose 4,6-dehydratase: CEA_G2346.
(3) dTDP-4-oxo-6-deoxy-D-glucose <=> dTDP-4-dehydro-beta-L-rhamnose (R06514, EC 5.1.3.13). Catalysed by dTDP-4-dehydrorhamnose 3,5-epimerase: CEA_G2345.
(4) dTDP-4-dehydro-beta-L-rhamnose => dTDP-L-rhamnose. dTDP-L-rhamnose + NADP+ <=> dTDP-4-dehydro-beta-L-rhamnose + NADPH + H+ (R02777, EC 1.1.1.133). Catalysed by dTDP-4-dehydrorhamnose reductase: CEA_G2330, CEA_P0121.

## Further reactions
D-Glucose 1-phosphate <=> D-Glucose 6-phosphate (R08639, EC 5.4.2.2). Catalysed by phosphoglucomutase: CEA_G2351.
D-Glucose => D-Glucose 6-phosphate. ATP + D-Glucose <=> ADP + D-Glucose 6-phosphate (R00299, EC 2.7.1.2). Catalysed by glucokinase: glcK (CEA_G2622).

## Modules complete in this genome
dTDP-L-Rha biosynthesis, Glc-1P => dTDP-L-Rha (M00793)
